# Lysine degradation - Achromobacter denitrificans
KEGG pathway adt00310
Organism: Achromobacter denitrificans (Prokaryotes > Bacteria > Betaproteobacteria > Achromobacter)
Derived from the reference map by orthology, which does not show that the pathway is active here.
Class: Metabolism > Amino acid metabolism

## Reactions
* 5-Oxopentanoate <=> Glutarate. 5-Oxopentanoate + NAD+ + H2O <=> Glutarate + NADH + H+ (R02401, EC 1.2.1.20). Catalysed by succinate-semialdehyde dehydrogenase / glutarate-semialdehyde dehydrogenase: gabD (APT56_19875), APT56_27750.
* Glutarate => Glutaryl-CoA. Glutarate + Succinyl-CoA <=> Glutaryl-CoA + Succinate (R13035, EC 2.8.3.-). Catalysed by glutaryl-CoA transferase: APT56_02335, APT56_17015.
* Glutaryl-CoA => Crotonoyl-CoA. Glutaryl-CoA + Electron-transferring flavoprotein <=> Crotonoyl-CoA + Reduced electron-transferring flavoprotein + CO2 (R02488, EC 1.3.8.6). Catalysed by glutaryl-CoA dehydrogenase: APT56_22145.
* Crotonoyl-CoA => (S)-3-Hydroxybutanoyl-CoA. (S)-3-Hydroxybutanoyl-CoA <=> Crotonoyl-CoA + H2O (R03026, EC 4.2.1.17). Catalysed by enoyl-CoA hydratase: APT56_02135; 3-hydroxyacyl-CoA dehydrogenase / enoyl-CoA hydratase / 3-hydroxybutyryl-CoA epimerase: APT56_20015.
* (S)-3-Hydroxybutanoyl-CoA <=> Acetoacetyl-CoA. (S)-3-Hydroxybutanoyl-CoA + NAD+ <=> Acetoacetyl-CoA + NADH + H+ (R01975, EC 1.1.1.35). Catalysed by 3-hydroxyacyl-CoA dehydrogenase / enoyl-CoA hydratase / 3-hydroxybutyryl-CoA epimerase: APT56_20015.
* Acetoacetyl-CoA => Acetyl-CoA. 2 Acetyl-CoA <=> CoA + Acetoacetyl-CoA (R00238, EC 2.3.1.9). Catalysed by acetyl-CoA C-acetyltransferase: APT56_00825, APT56_11300, APT56_19020, APT56_19055, APT56_20010, APT56_21335.
* D-Lysine <=> 6-Amino-2-oxohexanoate (R13034). Catalysed by D-lysine oxidase: APT56_14420.
* L-2-Aminoadipate 6-semialdehyde <=> L-2-Aminoadipate (R13037). Catalysed by L-aminoadipate-semialdehyde dehydrogenase: APT56_21005.
* [Dihydrolipoyllysine-residue succinyltransferase] S-glutaryldihydrolipoyllysine => Glutaryl-CoA. Glutaryl-CoA + Enzyme N6-(dihydrolipoyl)lysine <=> CoA + [Dihydrolipoyllysine-residue succinyltransferase] S-glutaryldihydrolipoyllysine (R02571, EC 2.3.1.61). Catalysed by 2-oxoglutarate dehydrogenase E2 component (dihydrolipoamide succinyltransferase): APT56_07245.
* Enzyme N6-(dihydrolipoyl)lysine => Enzyme N6-(lipoyl)lysine. Enzyme N6-(dihydrolipoyl)lysine + NAD+ <=> Enzyme N6-(lipoyl)lysine + NADH + H+ (R07618, EC 1.8.1.4). Catalysed by dihydrolipoyl dehydrogenase: APT56_07250, APT56_11580, APT56_11845, APT56_15120, APT56_25880.
* (S)-5-Amino-3-oxohexanoic acid => Acetoacetate + L-3-Aminobutyryl-CoA. (S)-5-Amino-3-oxohexanoic acid + Acetyl-CoA <=> L-3-Aminobutyryl-CoA + Acetoacetate (R10564, EC 2.3.1.247). Catalysed by 3-keto-5-aminohexanoate cleavage enzyme: APT56_25150.
* D-Lysine <=> 6-Amino-2-oxohexanoate. D-Lysine + 2-Oxo acid <=> 6-Amino-2-oxohexanoate + D-Amino acid (R02851, EC 2.6.1.21). Catalysed by D-alanine transaminase: APT56_27280.
* 4-Trimethylammoniobutanal => 4-Trimethylammoniobutanoate. 4-Trimethylammoniobutanal + NAD+ + H2O <=> 4-Trimethylammoniobutanoate + NADH + H+ (R03283, EC 1.2.1.3). Catalysed by aldehyde dehydrogenase (NAD+): APT56_11500.
